L-methionine biosynthesis via salvage pathway in Kwoniella mangroviensis CBS 10435

Class: Amino-acid biosynthesis. Proteins placed by automatic annotation (unreviewed entries).

Sub-pathway: S-methyl-5-thio-alpha-D-ribose 1-phosphate from S-methyl-5'-thioadenosine (phosphorylase route)
Step 1 of 1: S-methyl-5'-thioadenosine phosphorylase (EC 2.4.2.28). Genes: L486_00230 (A0A1B9IYI3)
  S-methyl-5'-thioadenosine + phosphate = 5-(methylsulfanyl)-alpha-D-ribose 1-phosphate + adenine [RHEA:11852]

Sub-pathway: L-methionine from S-methyl-5-thio-alpha-D-ribose 1-phosphate
Step 1 of 6: S-methyl-5-thioribose-1-phosphate isomerase (EC 5.3.1.23). Genes: MRI1 (L486_00781, A0A1B9J034)
  5-(methylsulfanyl)-alpha-D-ribose 1-phosphate = 5-(methylsulfanyl)-D-ribulose 1-phosphate [RHEA:19989]
Step 2 of 6: methylthioribulose 1-phosphate dehydratase (EC 4.2.1.109). Genes: MDE1 (L486_04093, A0A1B9IRL8)
  5-(methylsulfanyl)-D-ribulose 1-phosphate = 5-methylsulfanyl-2,3-dioxopentyl phosphate + H2O [RHEA:15549]
Step 5 of 6: acireductone dioxygenase (Ni(2+)-requiring) (EC 1.13.11.53); acireductone dioxygenase (Fe(2+)-requiring) (EC 1.13.11.54). Genes: ADI1 (L486_02541, A0A1B9IWG7)
  1,2-dihydroxy-5-(methylsulfanyl)pent-1-en-3-one + O2 = 3-(methylsulfanyl)propanoate + CO + formate + 2 H(+) [RHEA:14161]
  1,2-dihydroxy-5-(methylsulfanyl)pent-1-en-3-one + O2 = 4-methylsulfanyl-2-oxobutanoate + formate + 2 H(+) [RHEA:24504]
